A KEGG organism pathway
Organism: Epinephelus fuscoguttatus (brown-marbled grouper) (Eukaryotes > Animals > Fishes > other Teleostei)
Derived from the reference map by orthology, which does not show that the pathway is active here.

Reaction sequence 1
1. Lactosylceramide => GM3. CMP-N-acetylneuraminate + Lactosylceramide <=> CMP + GM3 (R05937, EC 2.4.3.9). Catalysed by lactosylceramide alpha-2,3-sialyltransferase (sialyltransferase 9): st3gal5 (125894471).
2. GM3 => GD3. CMP-N-acetylneuraminate + GM3 <=> CMP + GD3 (R05940, EC 2.4.3.8). Catalysed by alpha-N-acetylneuraminate alpha-2,8-sialyltransferase (sialyltransferase 8A): st8sia1 (125882523).
3. GD3 => GT3. CMP-N-acetylneuraminate + GD3 <=> CMP + GT3 (R05947, EC 2.4.3.8). Catalysed by alpha-N-acetyl-neuraminate alpha-2,8-sialyltransferase (sialyltransferase 8E): st8sia5 (125906183); alpha-N-acetylneuraminate alpha-2,8-sialyltransferase (sialyltransferase 8A): st8sia1.

Further reactions
* Lactosylceramide => GA2. UDP-N-acetyl-D-galactosamine + Lactosylceramide <=> UDP + GA2 (R05938, EC 2.4.1.92). Catalysed by (N-Acetylneuraminyl)-galactosylglucosylceramide N-acetylgalactosaminyltransferase: b4galnt1b (125889274), b4galnt1a (125891661).
* GA2 => Asialo-GM1. UDP-D-galactose + GA2 <=> UDP + Asialo-GM1 (R05956, EC 2.4.1.62). Catalysed by ganglioside galactosyltransferase: b3galt4 (125891516).
* Asialo-GM1 => GM1b. CMP-N-acetylneuraminate + Asialo-GM1 <=> CMP + GM1b (R05957, EC 2.4.3.2). Catalysed by beta-galactoside alpha-2,3-sialyltransferase (sialyltransferase 4A): 125904594; beta-galactoside alpha-2,3-sialyltransferase (sialyltransferase 4B): st3gal2 (125887267).
* GM1b => GD1c. CMP-N-acetylneuraminate + GM1b <=> CMP + GD1c (R05958). Catalysed by alpha-N-acetyl-neuraminate alpha-2,8-sialyltransferase (sialyltransferase 8E): st8sia5.
* GM1b => GD1a. CMP-N-acetylneuraminate + GM1b <=> CMP + GD1a (R05959, EC 2.4.3.7). Catalysed by N-acetylgalactosaminide alpha-2,6-sialyltransferase (sialyltransferase 7C): st6galnac3 (125902364); N-acetylgalactosaminide alpha-2,6-sialyltransferase (sialyltransferase 7D): st6galnac4 (125906133); N-acetylgalactosaminide alpha-2,6-sialyltransferase (sialyltransferase 7E): 125896126, st6galnac5a (125902613); N-acetylgalactosaminide alpha-2,6-sialyltransferase (sialyltransferase 7F): st6galnac6 (125905471).
* GM3 => GM2. UDP-N-acetyl-D-galactosamine + GM3 <=> UDP + GM2 (R05939, EC 2.4.1.92). Catalysed by (N-Acetylneuraminyl)-galactosylglucosylceramide N-acetylgalactosaminyltransferase: b4galnt1b, b4galnt1a.
* GM2 => GM1. UDP-D-galactose + GM2 <=> UDP + GM1 (R05941, EC 2.4.1.62). Catalysed by ganglioside galactosyltransferase: b3galt4.
* GM1 => GD1a. CMP-N-acetylneuraminate + GM1 <=> CMP + GD1a (R05942, EC 2.4.3.2). Catalysed by beta-galactoside alpha-2,3-sialyltransferase (sialyltransferase 4A): 125904594; beta-galactoside alpha-2,3-sialyltransferase (sialyltransferase 4B): st3gal2.
* GD1a => GT1a. CMP-N-acetylneuraminate + GD1a <=> CMP + GT1a (R05943, EC 2.4.3.-). Catalysed by alpha-N-acetyl-neuraminate alpha-2,8-sialyltransferase (sialyltransferase 8E): st8sia5.
* GD1a => GT1aalpha. CMP-N-acetylneuraminate + GD1a <=> CMP + GT1aalpha (R05945). Catalysed by N-acetylgalactosaminide alpha-2,6-sialyltransferase (sialyltransferase 7F): st6galnac6.
* GM1 => GM2. GM1 + H2O <=> GM2 + D-Galactose (R06010, EC 3.2.1.23). Catalysed by beta-galactosidase: glb1 (125884362).
* GM2 => GM3. GM2 + H2O <=> GM3 + N-Acetyl-D-galactosamine (R06004, EC 3.2.1.52). Catalysed by hexosaminidase: hexb (125878647), hexa (125887095).
* GD3 => GD2. UDP-N-acetyl-D-galactosamine + GD3 <=> UDP + GD2 (R05946, EC 2.4.1.92). Catalysed by (N-Acetylneuraminyl)-galactosylglucosylceramide N-acetylgalactosaminyltransferase: b4galnt1b, b4galnt1a.
* GD2 => GD1b. UDP-D-galactose + GD2 <=> UDP + GD1b (R05948, EC 2.4.1.62). Catalysed by ganglioside galactosyltransferase: b3galt4.
* GD1b => GT1b. CMP-N-acetylneuraminate + GD1b <=> CMP + GT1b (R05949, EC 2.4.3.2). Catalysed by beta-galactoside alpha-2,3-sialyltransferase (sialyltransferase 4A): 125904594; beta-galactoside alpha-2,3-sialyltransferase (sialyltransferase 4B): st3gal2.
* GT1b => GQ1b. CMP-N-acetylneuraminate + GT1b <=> CMP + GQ1b (R05950, EC 2.4.99.-). Catalysed by alpha-N-acetyl-neuraminate alpha-2,8-sialyltransferase (sialyltransferase 8E): st8sia5.
* GT1b => GQ1balpha. CMP-N-acetylneuraminate + GT1b <=> CMP + GQ1balpha (R05951). Catalysed by N-acetylgalactosaminide alpha-2,6-sialyltransferase (sialyltransferase 7F): st6galnac6.
* GT3 => GT2. UDP-N-acetyl-D-galactosamine + GT3 <=> UDP + GT2 (R05952, EC 2.4.1.92). Catalysed by (N-Acetylneuraminyl)-galactosylglucosylceramide N-acetylgalactosaminyltransferase: b4galnt1b, b4galnt1a.
* GT2 => GT1c. UDP-D-galactose + GT2 <=> UDP + GT1c (R05953, EC 2.4.1.62). Catalysed by ganglioside galactosyltransferase: b3galt4.

Other genes on the map
* slc33a1 (125888619): MFS transporter, PAT family, solute carrier family 33 (acetyl-CoA transportor), member 1 [K03372; EC 2.3.1.-]

The pathway described above: Glycosphingolipid biosynthesis - ganglio series - Epinephelus fuscoguttatus (brown-marbled grouper)
KEGG pathway efo00604
Class: Metabolism > Glycan biosynthesis and metabolism

Modules complete in this genome
* Glycosphingolipid biosynthesis, ganglio series, LacCer => GT3 (M00069)
